Terpenoid backbone biosynthesis - Dyella thiooxydans
KEGG pathway dtx00900
Organism: Dyella thiooxydans (Prokaryotes > Bacteria > other Gammaproteobacteria > Dyella)
Projected from a reference pathway through KEGG orthologs, so not all of it need apply to this organism.
Class: Metabolism > Metabolism of terpenoids and polyketides

Terpenoids, also known as isoprenoids, are a large class of natural products consisting of isoprene (C5) units. There are two biosynthetic pathways, the mevalonate pathway and the non-mevalonate pathway or the MEP/DOXP pathway, for the terpenoid building blocks: isopentenyl diphosphate (IPP) and dimethylallyl diphosphate (DMAPP). The action of prenyltransferases then generates higher-order building blocks: geranyl diphosphate (GPP), farsenyl diphosphate (FPP), and geranylgeranyl diphosphate (GGPP), which are the precursors of monoterpenoids (C10), sesquiterpenoids (C15), and diterpenoids (C20), respectively. Condensation of these building blocks gives rise to the precursors of sterols (C30) and carotenoids (C40). The MEP/DOXP pathway is absent in higher animals and fungi, but in green plants the MEP/DOXP and mevalonate pathways co-exist in separate cellular compartments. The MEP/DOXP pathway, operating in the plastids, is responsible for the formation of essential oil monoterpenes and linalyl acetate, some sesquiterpenes, diterpenes, and carotenoids and phytol. The mevalonate pathway, operating in the cytosol, gives rise to triterpenes, sterols, and most sesquiterpenes.

## C5 isoprenoid biosynthesis, non-mevalonate pathway (module M00096, partly present)
Step 1: D-Glyceraldehyde 3-phosphate + Pyruvate <=> 1-Deoxy-D-xylulose 5-phosphate. Pyruvate + D-Glyceraldehyde 3-phosphate <=> 1-Deoxy-D-xylulose 5-phosphate + CO2 (R05636, EC 2.2.1.7). Catalysed by 1-deoxy-D-xylulose-5-phosphate synthase: ATSB10_37810.
Step 2: 1-Deoxy-D-xylulose 5-phosphate => 2-C-Methyl-D-erythritol 4-phosphate. 2-C-Methyl-D-erythritol 4-phosphate + NADP+ <=> 1-Deoxy-D-xylulose 5-phosphate + NADPH + H+ (R05688, EC 1.1.1.267). Catalysed by 1-deoxy-D-xylulose-5-phosphate reductoisomerase: ATSB10_18730.
Step 3: 2-C-Methyl-D-erythritol 4-phosphate => 4-(Cytidine 5'-diphospho)-2-C-methyl-D-erythritol. 2-C-Methyl-D-erythritol 4-phosphate + CTP <=> 4-(Cytidine 5'-diphospho)-2-C-methyl-D-erythritol + Diphosphate (R05633, EC 2.7.7.60). Catalysed by 2-C-methyl-D-erythritol 4-phosphate cytidylyltransferase: ATSB10_07940.
Step 4: 4-(Cytidine 5'-diphospho)-2-C-methyl-D-erythritol => 2-Phospho-4-(cytidine 5'-diphospho)-2-C-methyl-D-erythritol. 4-(Cytidine 5'-diphospho)-2-C-methyl-D-erythritol + ATP <=> 2-Phospho-4-(cytidine 5'-diphospho)-2-C-methyl-D-erythritol + ADP (R05634, EC 2.7.1.148). Catalysed by 4-diphosphocytidyl-2-C-methyl-D-erythritol kinase: ATSB10_19560.
Step 5: 2-Phospho-4-(cytidine 5'-diphospho)-2-C-methyl-D-erythritol => 2-C-Methyl-D-erythritol 2,4-cyclodiphosphate. 2-Phospho-4-(cytidine 5'-diphospho)-2-C-methyl-D-erythritol <=> 2-C-Methyl-D-erythritol 2,4-cyclodiphosphate + CMP (R05637, EC 4.6.1.12). Catalysed by 2-C-methyl-D-erythritol 2,4-cyclodiphosphate synthase: ATSB10_07950.
Step 6: 2-C-Methyl-D-erythritol 2,4-cyclodiphosphate => 1-Hydroxy-2-methyl-2-butenyl 4-diphosphate. 2-C-Methyl-D-erythritol 2,4-cyclodiphosphate + 2 Reduced ferredoxin <=> 1-Hydroxy-2-methyl-2-butenyl 4-diphosphate + H2O + 2 Oxidized ferredoxin (R08689, EC 1.17.7.1). Catalysed by (E)-4-hydroxy-3-methylbut-2-enyl-diphosphate synthase: ATSB10_08710. Alternatively: 1-Hydroxy-2-methyl-2-butenyl 4-diphosphate + H2O + Oxidized flavodoxin <=> 2-C-Methyl-D-erythritol 2,4-cyclodiphosphate + Reduced flavodoxin (R10859, EC 1.17.7.3). Catalysed by (E)-4-hydroxy-3-methylbut-2-enyl-diphosphate synthase: ATSB10_08710.
Step 7: 1-Hydroxy-2-methyl-2-butenyl 4-diphosphate => Isopentenyl diphosphate. 1-Hydroxy-2-methyl-2-butenyl 4-diphosphate + 2 Reduced ferredoxin + 2 H+ <=> Isopentenyl diphosphate + 2 Oxidized ferredoxin + H2O (R05884, EC 1.17.7.4). Catalysed by 4-hydroxy-3-methylbut-2-en-1-yl diphosphate reductase: ATSB10_12050.
Step 8: Isopentenyl diphosphate <=> Dimethylallyl diphosphate. Reaction R01123. No gene is listed for this step.

## C10-C20 isoprenoid biosynthesis, bacteria (module M00364, partly present)
Step 1: Dimethylallyl diphosphate + Isopentenyl diphosphate => Geranyl diphosphate. Dimethylallyl diphosphate + Isopentenyl diphosphate <=> Diphosphate + Geranyl diphosphate (R01658, EC 2.5.1.1). Catalysed by farnesyl diphosphate synthase: ATSB10_18880.
Step 2: Geranyl diphosphate + Isopentenyl diphosphate => trans,trans-Farnesyl diphosphate. Geranyl diphosphate + Isopentenyl diphosphate <=> Diphosphate + trans,trans-Farnesyl diphosphate (R02003, EC 2.5.1.10). Catalysed by farnesyl diphosphate synthase: ATSB10_18880.
Step 3: trans,trans-Farnesyl diphosphate + Isopentenyl diphosphate => Geranylgeranyl diphosphate. Reaction R02061. No gene is listed for this step.

## Further reactions
Acetyl-CoA <=> Acetoacetyl-CoA. 2 Acetyl-CoA <=> CoA + Acetoacetyl-CoA (R00238, EC 2.3.1.9). Catalysed by acetyl-CoA C-acetyltransferase: ATSB10_15420, ATSB10_30490.
1-Hydroxy-2-methyl-2-butenyl 4-diphosphate => Dimethylallyl diphosphate. Dimethylallyl diphosphate + 2 Oxidized ferredoxin + H2O <=> 1-Hydroxy-2-methyl-2-butenyl 4-diphosphate + 2 Reduced ferredoxin + 2 H+ (R08210, EC 1.17.7.4). Catalysed by 4-hydroxy-3-methylbut-2-en-1-yl diphosphate reductase: ATSB10_12050.
trans,trans-Farnesyl diphosphate => di-trans,poly-cis-Undecaprenyl diphosphate. trans,trans-Farnesyl diphosphate + 8 Isopentenyl diphosphate <=> di-trans,poly-cis-Undecaprenyl diphosphate + 8 Diphosphate (R06447, EC 2.5.1.31). Catalysed by undecaprenyl diphosphate synthase: ATSB10_18710.
trans,trans-Farnesyl diphosphate => all-trans-Octaprenyl diphosphate. trans,trans-Farnesyl diphosphate + 5 Isopentenyl diphosphate <=> all-trans-Octaprenyl diphosphate + 5 Diphosphate (R09248, EC 2.5.1.90). Catalysed by octaprenyl-diphosphate synthase: ATSB10_22690.
